Organism: Petunia axillaris
Source: MapMan bin assignment (PLAZA 5.0)

Proteome (164):
Peaxi162Scf00000g00812, Peaxi162Scf00001g03425, Peaxi162Scf00001g40023, Peaxi162Scf00002g00082, Peaxi162Scf00003g00059, Peaxi162Scf00003g03748, Peaxi162Scf00003g04620, Peaxi162Scf00005g05112, Peaxi162Scf00007g00223, Peaxi162Scf00008g04610, Peaxi162Scf00011g01318, Peaxi162Scf00013g00124, Peaxi162Scf00014g01814, Peaxi162Scf00015g00248, Peaxi162Scf00015g01919, Peaxi162Scf00020g00211, Peaxi162Scf00023g00419, Peaxi162Scf00033g03016, Peaxi162Scf00037g01320, Peaxi162Scf00037g01420, Peaxi162Scf00038g00733, Peaxi162Scf00038g01242, Peaxi162Scf00039g00913, Peaxi162Scf00045g02241, Peaxi162Scf00046g00418,
Peaxi162Scf00047g00637, Peaxi162Scf00047g01126, Peaxi162Scf00051g00721, Peaxi162Scf00060g00061, Peaxi162Scf00060g00433, Peaxi162Scf00065g00118, Peaxi162Scf00071g00532, Peaxi162Scf00071g00533, Peaxi162Scf00075g01928, Peaxi162Scf00078g00529, Peaxi162Scf00078g00541, Peaxi162Scf00078g01013, Peaxi162Scf00079g01614, Peaxi162Scf00088g00138, Peaxi162Scf00089g00145, Peaxi162Scf00089g00520, Peaxi162Scf00089g01846, Peaxi162Scf00091g00615, Peaxi162Scf00091g01816, Peaxi162Scf00101g00052, Peaxi162Scf00102g00733, Peaxi162Scf00103g01212, Peaxi162Scf00105g00113, Peaxi162Scf00126g00001, Peaxi162Scf00126g00002,
Peaxi162Scf00128g01228, Peaxi162Scf00129g00226, Peaxi162Scf00130g00044, Peaxi162Scf00130g01324, Peaxi162Scf00131g01212, Peaxi162Scf00140g01337, Peaxi162Scf00146g01316, Peaxi162Scf00147g00615, Peaxi162Scf00158g00319, Peaxi162Scf00159g00092, Peaxi162Scf00164g01139, Peaxi162Scf00168g00049, Peaxi162Scf00177g00918, Peaxi162Scf00185g00079, Peaxi162Scf00190g00610, Peaxi162Scf00193g00119, Peaxi162Scf00198g01030, Peaxi162Scf00207g00942, Peaxi162Scf00207g01137, Peaxi162Scf00207g01375, Peaxi162Scf00217g00910, Peaxi162Scf00225g00218, Peaxi162Scf00229g01114, Peaxi162Scf00249g01214, Peaxi162Scf00251g01119,
Peaxi162Scf00253g00512, Peaxi162Scf00255g01021, Peaxi162Scf00257g00078, Peaxi162Scf00257g00153, Peaxi162Scf00270g00061, Peaxi162Scf00270g00071, Peaxi162Scf00274g00731, Peaxi162Scf00276g00623, Peaxi162Scf00296g00811, Peaxi162Scf00298g00072, Peaxi162Scf00300g00832, Peaxi162Scf00324g00719, Peaxi162Scf00332g00426, Peaxi162Scf00333g00004, Peaxi162Scf00340g00088, Peaxi162Scf00342g00025, Peaxi162Scf00347g00417, Peaxi162Scf00372g00069, Peaxi162Scf00375g00210, Peaxi162Scf00384g00018, Peaxi162Scf00384g00019, Peaxi162Scf00384g00127, Peaxi162Scf00390g00215, Peaxi162Scf00393g00041, Peaxi162Scf00401g00003,
Peaxi162Scf00401g00037, Peaxi162Scf00411g00049, Peaxi162Scf00413g00088, Peaxi162Scf00415g00012, Peaxi162Scf00415g00911, Peaxi162Scf00423g00220, Peaxi162Scf00436g00113, Peaxi162Scf00441g00414, Peaxi162Scf00442g00415, Peaxi162Scf00443g00612, Peaxi162Scf00444g00525, Peaxi162Scf00449g00023, Peaxi162Scf00455g00019, Peaxi162Scf00469g00530, Peaxi162Scf00498g00025, Peaxi162Scf00517g00021, Peaxi162Scf00518g00043, Peaxi162Scf00522g00314, Peaxi162Scf00523g00721, Peaxi162Scf00526g00521, Peaxi162Scf00536g00039, Peaxi162Scf00540g00061, Peaxi162Scf00541g00008, Peaxi162Scf00544g00313, Peaxi162Scf00544g01010,
Peaxi162Scf00548g00066, Peaxi162Scf00558g00033, Peaxi162Scf00604g00036, Peaxi162Scf00627g00008, Peaxi162Scf00649g00018, Peaxi162Scf00664g00003, Peaxi162Scf00688g00225, Peaxi162Scf00689g00127, Peaxi162Scf00715g00114, Peaxi162Scf00757g00221, Peaxi162Scf00757g00421, Peaxi162Scf00763g00046, Peaxi162Scf00763g00328, Peaxi162Scf00792g00032, Peaxi162Scf00792g00041, Peaxi162Scf00793g00337, Peaxi162Scf00815g00234, Peaxi162Scf00818g00326, Peaxi162Scf00848g00113, Peaxi162Scf00872g00036, Peaxi162Scf00876g00219, Peaxi162Scf00876g00436, Peaxi162Scf00903g00005, Peaxi162Scf00938g00428, Peaxi162Scf00951g00342,
Peaxi162Scf00957g00016, Peaxi162Scf00961g00115, Peaxi162Scf00987g00058, Peaxi162Scf00995g00323, Peaxi162Scf01081g00015, Peaxi162Scf01157g00213, Peaxi162Scf01192g00314, Peaxi162Scf01205g00034, Peaxi162Scf01205g00170, Peaxi162Scf01242g00022, Peaxi162Scf01313g00116, Peaxi162Scf01365g00028, Peaxi162Scf01807g00002, Peaxi162Scf06066g00004

Processome (50):
Peaxi162Scf00441g00013, Peaxi162Scf00041g01738, Peaxi162Scf00004g04214, Peaxi162Scf00458g00325, Peaxi162Scf00431g00619, Peaxi162Scf00540g00127, Peaxi162Scf00089g01530, Peaxi162Scf00334g00113, Peaxi162Scf00045g01736, Peaxi162Scf00284g00133, Peaxi162Scf01445g00008, Peaxi162Scf00004g04012, Peaxi162Scf00001g00482, Peaxi162Scf00053g00199, Peaxi162Scf00357g00048, Peaxi162Scf00110g02022, Peaxi162Scf00107g01320, Peaxi162Scf00086g01414, Peaxi162Scf00038g02247, Peaxi162Scf00166g00526, Peaxi162Scf00150g00411, Peaxi162Scf01084g00120, Peaxi162Scf00078g00146, Peaxi162Scf00016g00358, Peaxi162Scf00063g02220,
Peaxi162Scf00066g01930, Peaxi162Scf00011g00938, Peaxi162Scf00274g00336, Peaxi162Scf00004g04219, Peaxi162Scf00011g00014, Peaxi162Scf00592g00003, Peaxi162Scf00700g00427, Peaxi162Scf00152g00095, Peaxi162Scf00535g00325, Peaxi162Scf00638g00414, Peaxi162Scf00286g00330, Peaxi162Scf00429g00122, Peaxi162Scf00851g00425, Peaxi162Scf00259g00019, Peaxi162Scf00459g00837, Peaxi162Scf00325g00093, Peaxi162Scf00226g00823, Peaxi162Scf00784g00423, Peaxi162Scf00311g00119, Peaxi162Scf00074g01737, Peaxi162Scf00057g02234, Peaxi162Scf00069g01212, Peaxi162Scf00048g01725, Peaxi162Scf01149g00220, Peaxi162Scf00078g00424

MapMan bin: Protein biosynthesis > ribosome biogenesis > large ribosomal subunit (LSU)
Identifier: 17.1.2
Parent bin: Protein biosynthesis > ribosome biogenesis
Child terms with annotated genes: Protein biosynthesis > ribosome biogenesis > large ribosomal subunit (LSU) > LSU proteome (164); Protein biosynthesis > ribosome biogenesis > large ribosomal subunit (LSU) > LSU processome (50)
